Isopentenyl diphosphate biosynthesis via mevalonate pathway in Beauveria brongniartii RCEF 3172

Class: Isoprenoid biosynthesis. Proteins placed by automatic annotation (unreviewed entries).

Sub-pathway: isopentenyl diphosphate from (R)-mevalonate
Step 1 of 3: mevalonate kinase (EC 2.7.1.36). Genes: BBO_07044 (A0A166ZZU3)
  (R)-mevalonate + ATP = (R)-5-phosphomevalonate + ADP + H(+) [RHEA:17065]
Step 2 of 3: phosphomevalonate kinase (EC 2.7.4.2). Genes: BBO_05752 (A0A167CHY0)
  (R)-5-phosphomevalonate + ATP = (R)-5-diphosphomevalonate + ADP [RHEA:16341]
Step 3 of 3: diphosphomevalonate decarboxylase (EC 4.1.1.33). Genes: BBO_01177 (A0A162M5M6)
  (R)-5-diphosphomevalonate + ATP = isopentenyl diphosphate + ADP + CO2 + phosphate [RHEA:23732]

Not placed at a step:
Other members. Genes: BBO_08625 (A0A166XAC8)
